Omega-3 / omega-6 fatty acid synthesis
Gallus gallus pathway, WikiPathways WP4723
This pathway was inferred from Mus musculus pathway [WP4350_106336.gpml] with a 94.0% conversion rate.
Classified as: amino acid metabolic pathway; fatty acid elongation pathway; fatty acid metabolic pathway; fatty acid omega degradation pathway; unsaturated fatty acid biosynthetic pathway

This pathway is inspired by the Lipidmaps>Omega-3 and omega-6 fatty acids) [1].
Omega-3 and omega-6 FAs (Fatty acids) are important fats obtained from diet, and are both polyunsaturated (indicating many double bonds in the lipid tail).The position of the double bond is given in the name of the lipid, for example 22:2(13Z,16Z) means a tail length of 22 carbons, with 2 double bond. One double bond is at the 13 Carbon, the second on the 16th.This number is counted from the tail end of the lipid chain (indicating that the example lipid is a 22 - 16 = omega-6 FA).

Interactions (the order is not curated; it follows the arrows of the diagram):
1. Glycerophospholipids leads to alpha-Linolenic acid (catalysed by (PLA2G5, PLA2G6, PLA2G4A, PLA2G4B))
2. Glycerophospholipids leads to Linoleic acid (catalysed by (PLA2G5, PLA2G6, PLA2G4A, PLA2G4B))
3. Glycerophospholipids leads to Arachidonic acid (catalysed by (PLA2G5, PLA2G6, PLA2G4A, PLA2G4B))
4. alpha-Linolenic acid leads to CoA(18:3(9Z,12Z,15Z)) (catalysed by (ACSL1, ACSL3, ACSL4))
5. CoA(18:3(9Z,12Z,15Z)) leads to CoA(18:4(6Z,9Z,12Z,15Z)) (catalysed by FADS2)
6. CoA(18:3(9Z,12Z,15Z)) leads to CoA(20:3(11Z,14Z,17Z)) (dashed line; Multistep process (as indicated in original LipidMaps PW))
7. CoA(18:4(6Z,9Z,12Z,15Z)) leads to Stearidonic acid
8. CoA(18:4(6Z,9Z,12Z,15Z)) leads to CoA(20:4(8Z,11Z,14Z,17Z)) (catalysed by (ELOVL2, ELOVL5))
9. CoA(20:4(8Z,11Z,14Z,17Z)) leads to CoA(20:5) (catalysed by FADS1)
10. CoA(20:4(8Z,11Z,14Z,17Z)) leads to 20:4(8Z,11Z,14Z,17Z)
11. CoA(20:5) leads to 20:5(5Z,8Z,11Z,14Z,17Z) (catalysed by (ACOT1, ACOT2))
12. CoA(20:5) leads to CoA(22:5(7Z,10Z,13Z,16Z,19Z)) (catalysed by (ELOVL2, ELOVL5))
13. CoA(22:5(7Z,10Z,13Z,16Z,19Z)) leads to CoA(22:6) (dashed line; Multistep process (as indicated in original LipidMaps PW))
14. CoA(22:5(7Z,10Z,13Z,16Z,19Z)) leads to 22:5(7Z,10Z,13Z,16Z,19Z)
15. CoA(22:5(7Z,10Z,13Z,16Z,19Z)) leads to CoA(24:5(9Z,12Z,15Z,18Z,21Z)) (catalysed by (ELOVL2, ELOVL5))
16. CoA(22:6) leads to DHA
17. CoA(24:5(9Z,12Z,15Z,18Z,21Z)) leads to CoA(24:6) (catalysed by FADS2)
18. CoA(24:5(9Z,12Z,15Z,18Z,21Z)) leads to 24:5(9Z,12Z,15Z,18Z,21Z)
19. CoA(24:6) leads to CoA(22:6) (catalysed by (ACOX1, ACOX3))
20. CoA(24:6) leads to 24:6(6Z,9Z,12Z,15Z,18Z,21Z)
21. CoA(20:3(11Z,14Z,17Z)) leads to CoA(20:4(8Z,11Z,14Z,17Z)) (catalysed by FADS2)
22. CoA(20:3(11Z,14Z,17Z)) leads to 20:3(11Z,14Z,17Z)
23. Linoleic acid leads to CoA(18:2(9Z,12Z)) (catalysed by (ACSL1, ACSL3, ACSL4))
24. CoA(18:2(9Z,12Z)) leads to CoA(18:3(6Z,9Z,12Z)) (catalysed by FADS2)
25. CoA(18:2(9Z,12Z)) leads to CoA(20:2(11Z,14Z)) (catalysed by (ELOVL2, ELOVL5))
26. CoA(18:3(6Z,9Z,12Z)) leads to gamma-Linolenic acid (catalysed by (ACOT1, ACOT2))
27. CoA(18:3(6Z,9Z,12Z)) leads to CoA(20:3(8Z,11Z,14Z)) (catalysed by (ELOVL2, ELOVL5))
28. CoA(20:3(8Z,11Z,14Z)) leads to Arachidonoyl-CoA (catalysed by FADS1)
29. CoA(20:3(8Z,11Z,14Z)) leads to Bishomo-gamma-linolenic acid
30. Arachidonoyl-CoA <-> Arachidonic acid
31. Arachidonoyl-CoA leads to CoA(22:4) (catalysed by (ELOVL2, ELOVL5))
32. CoA(22:4) leads to CoA(22:5(4Z,7Z,10Z,13Z,16Z)) (dashed line; Multistep process (as indicated in original LipidMaps PW))
33. CoA(22:4) leads to 22:4(7Z,10Z,13Z,16Z)
34. CoA(22:4) leads to CoA(24:4) (catalysed by (ELOVL2, ELOVL5))
35. CoA(22:5(4Z,7Z,10Z,13Z,16Z)) leads to 22:5(4Z,7Z,10Z,13Z,16Z)
36. CoA(24:4) leads to CoA(24:5(6Z,9Z,12Z,15Z,18Z)) (catalysed by FADS2)
37. CoA(24:4) leads to 24:4(9Z,12Z,15Z,18Z)
38. CoA(24:5(6Z,9Z,12Z,15Z,18Z)) leads to CoA(22:5(4Z,7Z,10Z,13Z,16Z)) (catalysed by (ACOX1, ACOX3))
39. CoA(24:5(6Z,9Z,12Z,15Z,18Z)) leads to 24:5(6Z,9Z,12Z,15Z,18Z)
40. CoA(20:2(11Z,14Z)) leads to 20:2(11Z,14Z)
41. CoA(20:2(11Z,14Z)) leads to CoA(22:2(13Z,16Z)) (catalysed by (ELOVL2, ELOVL5))
42. CoA(22:2(13Z,16Z)) leads to 22:2(13Z,16Z)
43. From the diet leads to Linoleic acid (dashed line)
44. From the diet leads to alpha-Linolenic acid (dashed line)

Genes and proteins (15): FADS2, ACSL1, PLA2G5, PLA2G6, PLA2G4A, PLA2G4B, ACSL3, ACSL4, ELOVL2, ELOVL5, FADS1, ACOX1, ACOX3, ACOT1, ACOT2

Metabolites: Glycerophospholipids (CHEBI:37739), Arachidonic acid (LIPID MAPS LMFA01030001), Linoleic acid (LIPID MAPS LMFA01030120), CoA(18:2(9Z,12Z)) (LIPID MAPS LMFA07050343), CoA(18:3(6Z,9Z,12Z)) (LIPID MAPS LMFA07050322), CoA(20:2(11Z,14Z)) (LIPID MAPS LMFA07050036), CoA(20:3(8Z,11Z,14Z)) (LIPID MAPS LMFA07050278), Arachidonoyl-CoA (LIPID MAPS LMFA07050288), gamma-Linolenic acid (LIPID MAPS LMFA01030141), CoA(22:4) (LIPID MAPS LMFA07050129), CoA(24:4) (LIPID MAPS LMFA07050139), 20:2(11Z,14Z) (LIPID MAPS LMFA01031043), Bishomo-gamma-linolenic acid (LIPID MAPS LMFA01030158), CoA(22:5(4Z,7Z,10Z,13Z,16Z)) (LIPID MAPS LMFA07050043), alpha-Linolenic acid (LIPID MAPS LMFA01030152), CoA(18:3(9Z,12Z,15Z)) (LIPID MAPS LMFA07050286), CoA(18:4(6Z,9Z,12Z,15Z)) (LIPID MAPS LMFA07050123), CoA(20:4(8Z,11Z,14Z,17Z)) (LIPID MAPS LMFA07050134), CoA(20:5) (LIPID MAPS LMFA07050122), CoA(22:5(7Z,10Z,13Z,16Z,19Z)) (LIPID MAPS LMFA07050131), CoA(22:6) (LIPID MAPS LMFA07050121), CoA(24:5(9Z,12Z,15Z,18Z,21Z)) (LIPID MAPS LMFA07050141), CoA(24:6) (LIPID MAPS LMFA07050127), DHA (LIPID MAPS LMFA01030185), 24:6(6Z,9Z,12Z,15Z,18Z,21Z) (LIPID MAPS LMFA01030822), 24:5(9Z,12Z,15Z,18Z,21Z) (LIPID MAPS LMFA01030821), 22:5(7Z,10Z,13Z,16Z,19Z) (LIPID MAPS LMFA04000044), 20:5(5Z,8Z,11Z,14Z,17Z) (LIPID MAPS LMFA01030759), 20:4(8Z,11Z,14Z,17Z) (LIPID MAPS LMFA01030818), Stearidonic acid (LIPID MAPS LMFA01030357), 22:5(4Z,7Z,10Z,13Z,16Z) (LIPID MAPS LMFA04000064), 22:4(7Z,10Z,13Z,16Z) (LIPID MAPS LMFA01030178), 24:4(9Z,12Z,15Z,18Z) (LIPID MAPS LMFA01030819), CoA(22:2(13Z,16Z)) (LIPID MAPS LMFA07050037), 22:2(13Z,16Z) (LIPID MAPS LMFA01030405), CoA(20:3(11Z,14Z,17Z)) (LIPID MAPS LMFA07050044), 20:3(11Z,14Z,17Z) (LIPID MAPS LMFA01030378), CoA(24:5(6Z,9Z,12Z,15Z,18Z)) (LIPID MAPS LMFA07050042), 24:5(6Z,9Z,12Z,15Z,18Z) (LIPID MAPS LMFA01030820)

Notes on components:
- Arachidonoyl-CoA: aka CoA(20:4)
- 20:2(11Z,14Z): aka 11,14-eicosadienoic acid
- Stearidonic acid: aka 5,8,11,14,17-eicosapentaenoic acid
- 22:2(13Z,16Z): aka 13,16-docodadienoic acid
- 20:3(11Z,14Z,17Z): AKA 11,14,17-eicosatrienoic acid
References:
- Dennis EA et al. (2010) A mouse macrophage lipidome. J Biol Chem. PMID 20923771